Pathway: Selenocompound metabolism - Pseudomonas plecoglossicida
KEGG pathway ppj00450
Organism: Pseudomonas plecoglossicida (Prokaryotes > Bacteria > other Gammaproteobacteria > Pseudomonas)
Projected from a reference pathway through KEGG orthologs, so not all of it need apply to this organism.
Class: Metabolism > Metabolism of other amino acids

## Reactions
Hydrogen selenide => Selenophosphoric acid. ATP + Hydrogen selenide + H2O <=> AMP + Selenophosphoric acid + Orthophosphate (R03595, EC 2.7.9.3). Catalysed by selenide, water dikinase: RK21_04122.
L-Seryl-tRNA(Sec) + Selenophosphoric acid => L-Selenocysteinyl-tRNA(Sec). L-Seryl-tRNA(Sec) + Selenophosphoric acid <=> L-Selenocysteinyl-tRNA(Sec) + Orthophosphate (R08219, EC 2.9.1.1). Catalysed by L-seryl-tRNA(Ser) seleniumtransferase: RK21_04521.
Selenate => Adenylyl selenate. ATP + Selenate <=> Diphosphate + Adenylyl selenate (R04929, EC 2.7.7.4). Catalysed by bifunctional enzyme CysN/CysC: RK21_00136; sulfate adenylyltransferase subunit 2: RK21_00135.
Se-Methyl-L-selenocysteine => Methaneselenol. Se-Methyl-L-selenocysteine + H2O <=> Pyruvate + Ammonia + Methaneselenol (R09366, EC 4.4.1.1). Catalysed by cystathionine gamma-lyase: RK21_00534.
L-Selenocysteine => L-Selenocystathionine. O-Phosphorylhomoserine + L-Selenocysteine <=> L-Selenocystathionine + Orthophosphate (R04944, EC 2.5.1.48). Catalysed by cystathionine gamma-synthase: RK21_04354.
L-Selenocystathionine => Selenohomocysteine. L-Selenocystathionine + H2O <=> Selenohomocysteine + Ammonia + Pyruvate (R04941, EC 4.4.1.13). Catalysed by cysteine-S-conjugate beta-lyase: RK21_02436.
Selenohomocysteine => L-Selenomethionine. Selenohomocysteine + 5-Methyltetrahydropteroyltri-L-glutamate <=> L-Selenomethionine + Tetrahydropteroyltri-L-glutamate (R09365, EC 2.1.1.13, 2.1.1.14). Catalysed by 5-methyltetrahydrofolate--homocysteine methyltransferase: RK21_03065; 5-methyltetrahydropteroyltriglutamate--homocysteine methyltransferase: RK21_00051.
L-Selenomethionine => Methaneselenol. L-Selenomethionine + H2O <=> Methaneselenol + Ammonia + 2-Oxobutanoate (R04770, EC 4.4.1.1, 4.4.1.11). Catalysed by cystathionine gamma-lyase: RK21_00534; methionine-gamma-lyase: RK21_00138.
L-Selenomethionine => Selenomethionyl-tRNA(Met). ATP + L-Selenomethionine + tRNA(Met) <=> AMP + Diphosphate + Selenomethionyl-tRNA(Met) (R04773, EC 6.1.1.10). Catalysed by methionyl-tRNA synthetase: RK21_00369.
L-Selenocysteine => L-Selenocystathionine. O-Succinyl-L-homoserine + L-Selenocysteine <=> L-Selenocystathionine + Succinate (R04946, EC 2.5.1.48). Catalysed by cystathionine gamma-synthase: RK21_04354.
